Organism: Rhizorhabdus dicambivorans. Proteins placed by automatic annotation (unreviewed entries).

Sub-pathway: L-seryl-tRNA(Sec) from L-serine and tRNA(Sec)
Step 1 of 1: serine--tRNA ligase (EC 6.1.1.11). Genes: serS (COO09_19425, A0A2A4FPD9)
  tRNA(Sec) + L-serine + ATP = L-seryl-tRNA(Sec) + AMP + diphosphate + H(+) [RHEA:42580]
  tRNA(Ser) + L-serine + ATP = L-seryl-tRNA(Ser) + AMP + diphosphate + H(+) [RHEA:12292]

Pathway: selenocysteinyl-tRNA(Sec) biosynthesis (aminoacyl-trna biosynthesis) in Rhizorhabdus dicambivorans.
